Base excision repair - Chitinophaga oryzae
KEGG pathway coy03410
Organism: Chitinophaga oryzae (Prokaryotes > Bacteria > Bacteroidota > Chitinophaga)
Projected from a reference pathway through KEGG orthologs, so not all of it need apply to this organism.
Class: Genetic Information Processing > Replication and repair

[Genes]
- nth (HF329_23085): endonuclease III [K10773; EC 3.2.2.-, 4.2.99.18]
- ung (HF329_15885): uracil-DNA glycosylase [K03648; EC 3.2.2.27]
- mutY (HF329_24300): A/G-specific adenine glycosylase [K03575; EC 3.2.2.31]
- HF329_33325: hypothetical protein [K03575; EC 3.2.2.31]
- HF329_18610: Fpg/Nei family DNA glycosylase [K10563; EC 3.2.2.23, 4.2.99.18]
- HF329_15185: DNA-3-methyladenine glycosylase 2 family protein [K01247; EC 3.2.2.21]
- HF329_24765: DNA-3-methyladenine glycosylase 2 family protein [K01247; EC 3.2.2.21]
- HF329_32175: DNA-3-methyladenine glycosylase I [K01246; EC 3.2.2.20]
- xth (HF329_01800): exodeoxyribonuclease III [K01142; EC 3.1.11.2]
- HF329_20005: endonuclease/exonuclease/phosphatase family protein [K01142; EC 3.1.11.2]
- xth (HF329_24555): exodeoxyribonuclease III [K01142; EC 3.1.11.2]
- polA (HF329_25480): DNA polymerase I [K02335; EC 2.7.7.7]
- recJ (HF329_29860): single-stranded-DNA-specific exonuclease RecJ [K07462; EC 3.1.-.-]
- ligA (HF329_23720): NAD-dependent DNA ligase LigA [K01972; EC 6.5.1.2]
